# Nucleotide metabolism > purines > ribonucleotide (RN) anabolism > glycinamide RN synthetase

Organism: Chondrus crispus
Source: MapMan bin assignment (Mercator4 X4, Ensembl Plants 39)

Genes assigned to this bin (1):
- CHC_T00000892001 (hypothetical protein)

Identifier: 6.1.1.2
Parent bin: Nucleotide metabolism > purines > ribonucleotide (RN) anabolism
